A KEGG organism pathway
Organism: Corynebacterium canis (Prokaryotes > Bacteria > Actinomycetota > Corynebacterium)
Genes are placed on KEGG's reference pathway by orthology. The organism may not use every step.

Reaction sequence 1
1) 3-Phospho-D-glycerate => 3-Phosphonooxypyruvate. 3-Phospho-D-glycerate + NAD+ <=> 3-Phosphonooxypyruvate + NADH + H+ (R01513, EC 1.1.1.95). Catalysed by D-3-phosphoglycerate dehydrogenase / 2-oxoglutarate reductase: serA (CCANI_06085).
2) 3-Phosphonooxypyruvate => O-Phospho-L-serine. O-Phospho-L-serine + 2-Oxoglutarate <=> 3-Phosphonooxypyruvate + L-Glutamate (R04173, EC 2.6.1.52). Catalysed by phosphoserine aminotransferase: serC (CCANI_03755).
3) O-Phospho-L-serine => L-Serine. O-Phospho-L-serine + H2O <=> L-Serine + Orthophosphate (R00582, EC 3.1.3.3). Catalysed by phosphoserine phosphatase: serB3 (CCANI_11425).

Reaction sequence 2 (genes listed for only part of it)
1) D-Ribulose 5-phosphate + Formaldehyde => D-arabino-Hex-3-ulose 6-phosphate. Reaction R05338. No gene is listed for this step.
2) D-arabino-Hex-3-ulose 6-phosphate => D-Fructose 6-phosphate. Reaction R05339. No gene is listed for this step.
3) D-Fructose 6-phosphate => D-Fructose 1,6-bisphosphate. ATP + D-Fructose 6-phosphate <=> ADP + D-Fructose 1,6-bisphosphate (R00756, EC 2.7.1.11). Catalysed by ATP-dependent phosphofructokinase / diphosphate-dependent phosphofructokinase: pfkA (CCANI_05960).
4) D-Fructose 1,6-bisphosphate <=> D-Glyceraldehyde 3-phosphate. D-Fructose 1,6-bisphosphate <=> Glycerone phosphate + D-Glyceraldehyde 3-phosphate (R01068, EC 4.1.2.13). Catalysed by fructose-bisphosphate aldolase, class II: fba (CCANI_12650).

Further reactions
* Glycine => L-Serine. 5,10-Methylenetetrahydrofolate + Glycine + H2O <=> Tetrahydrofolate + L-Serine (R00945, EC 2.1.2.1). Catalysed by glycine hydroxymethyltransferase: glyA1 (CCANI_04690).
* 2-Phospho-D-glycerate <=> Phosphoenolpyruvate. 2-Phospho-D-glycerate <=> Phosphoenolpyruvate + H2O (R00658, EC 4.2.1.11). Catalysed by enolase 1/2/3: eno (CCANI_04585).
* Phosphoenolpyruvate => Oxaloacetate. Orthophosphate + Oxaloacetate <=> H2O + Phosphoenolpyruvate + CO2 (R00345, EC 4.1.1.31). Catalysed by phosphoenolpyruvate carboxylase: ppc (CCANI_07585).
* Oxaloacetate => (S)-Malate. (S)-Malate + NAD+ <=> Oxaloacetate + NADH + H+ (R00342, EC 1.1.1.37). Catalysed by malate dehydrogenase: mdh (CCANI_10835).
* Acetate <=> Acetyl phosphate. ATP + Acetate <=> ADP + Acetyl phosphate (R00315, EC 2.7.2.1). Catalysed by acetate kinase: ackA (CCANI_12585).
* Acetyl phosphate <=> Acetyl-CoA. Acetyl-CoA + Orthophosphate <=> CoA + Acetyl phosphate (R00230, EC 2.3.1.8). Catalysed by phosphate acetyltransferase: pta (CCANI_12590).
* Acetate <=> Acetyl-CoA. ATP + Acetate + CoA <=> AMP + Diphosphate + Acetyl-CoA (R00235, EC 6.2.1.1). Catalysed by acetyl-CoA synthetase: acsA (CCANI_01605).
* (2R)-3-Sulfolactate => 3-Sulfopyruvate. (2R)-3-Sulfolactate + NAD+ <=> 3-Sulfopyruvate + NADH + H+ (R07136, EC 1.1.1.37). Catalysed by malate dehydrogenase: mdh.
* D-Fructose 1,6-bisphosphate => D-Fructose 6-phosphate. D-Fructose 1,6-bisphosphate + H2O <=> D-Fructose 6-phosphate + Orthophosphate (R00762, EC 3.1.3.11). Catalysed by fructose-1,6-bisphosphatase II: glpX (CCANI_04740).
* L-Serine => 5,10-Methylenetetrahydromethanopterin. L-Serine + 5,6,7,8-Tetrahydromethanopterin <=> 5,10-Methylenetetrahydromethanopterin + Glycine + H2O (R09099, EC 2.1.2.1). Catalysed by glycine hydroxymethyltransferase: glyA1.
* 2-Phospho-D-glycerate <=> 3-Phospho-D-glycerate (R01518, EC 5.4.2.11). Catalysed by 2,3-bisphosphoglycerate-dependent phosphoglycerate mutase: gpmA (CCANI_01255).

Name of this pathway: Methane metabolism - Corynebacterium canis
KEGG pathway ccaw00680
Class: Metabolism > Energy metabolism

Modules complete in this genome
* Serine biosynthesis, glycerate-3P => serine (M00020)
